Lelliottia_amnigena_S31_bc31__testmultiplegenomes_RAST_fbamodel_SEED_model (TheMEMOLab/SalmonMicrobialGenomeAtlas_SMGA): Amino sugar and nucleotide sugar metabolism
Organism: Lelliottia amnigena
19 reactions and 41 genes.
The model file names no subsystems; reactions are grouped by the subsystem or pathway that their identifiers have in BiGG, VMH, KEGG or MetaCyc, so a group may be only a fragment of its pathway.

- Neu5Ac <=> Pyruvate + N-Acetyl-D-mannosamine in the cytosol_0. N Acetylneuraminate pyruvate lyase N acetyl D mannosamine forming (EC 2.7.1.59, 4.1.3.3, 4.2.1.66), encoded by Lelliottia_amnigena_S31_bc31__testmultiplegenomes.RAST.CDS.3009 or Lelliottia_amnigena_S31_bc31__testmultiplegenomes.RAST.CDS.3010.
- ATP + N-Acetyl-D-mannosamine => ADP + H+ + N-Acetylmannosamine 6-phosphate in the cytosol_0. ATP:N-acyl-D-mannosamine 6-phosphotransferase (EC 2.7.1.60), encoded by Lelliottia_amnigena_S31_bc31__testmultiplegenomes.RAST.CDS.3012.
- N-Acetyl-D-glucosamine 6-phosphate <=> N-Acetylmannosamine 6-phosphate in the cytosol_0. N-Acetyl-D-glucosamine 6-phosphate 2-epimerase (EC 5.1.3.9), encoded by Lelliottia_amnigena_S31_bc31__testmultiplegenomes.RAST.CDS.3698.
- H2O + MurNAc 6-phosphate <=> H+ + D-Lactate + N-Acetyl-D-glucosamine 6-phosphate in the cytosol_0. N acetylmuramate 6 phosphate hydro lyase N acetyl D glucosamine 6 phosphate forming (EC 4.2.1.126), encoded by Lelliottia_amnigena_S31_bc31__testmultiplegenomes.RAST.CDS.6665.
- H2O + N-Acetyl-D-glucosamine 6-phosphate <=> Acetate + D-Glucosamine phosphate in the cytosol_0. N-Acetyl-D-glucosamine-6-phosphate amidohydrolase (EC 3.5.1.25), encoded by Lelliottia_amnigena_S31_bc31__testmultiplegenomes.RAST.CDS.95 or Lelliottia_amnigena_S31_bc31__testmultiplegenomes.RAST.CDS.96 or Lelliottia_amnigena_S31_bc31__testmultiplegenomes.RAST.CDS.97.
- H2O + D-Glucosamine phosphate => NH3 + D-fructose-6-phosphate in the cytosol_0. D glucosamine 6 phosphate aminohydrolase ketol isomerizing (EC 3.5.99.6), encoded by Lelliottia_amnigena_S31_bc31__testmultiplegenomes.RAST.CDS.94.
- D-Glucosamine1-phosphate <=> D-Glucosamine phosphate in the cytosol_0. D-Glucosamine 1-phosphate 1,6-phosphomutase (EC 5.4.2.10), encoded by Lelliottia_amnigena_S31_bc31__testmultiplegenomes.RAST.CDS.3098 or Lelliottia_amnigena_S31_bc31__testmultiplegenomes.RAST.CDS.3097.
- NADP + UDP-MurNAc <=> NADPH + H+ + UDP-N-acetylglucosamine enolpyruvate in the cytosol_0. UDP-N-acetylmuramate:NADP+ oxidoreductase (EC 1.1.1.158, 1.3.1.98), encoded by Lelliottia_amnigena_S31_bc31__testmultiplegenomes.RAST.CDS.2559.
- H2O + Chitobiose => 2 N-Acetyl-D-glucosamine in the cytosol_0. chitobiose N acetylglucosaminohydrolase (EC 3.2.1.52), encoded by Lelliottia_amnigena_S31_bc31__testmultiplegenomes.RAST.CDS.1367 or Lelliottia_amnigena_S31_bc31__testmultiplegenomes.RAST.CDS.1364 or Lelliottia_amnigena_S31_bc31__testmultiplegenomes.RAST.CDS.1365 or Lelliottia_amnigena_S31_bc31__testmultiplegenomes.RAST.CDS.4343 or Lelliottia_amnigena_S31_bc31__testmultiplegenomes.RAST.CDS.4342 or Lelliottia_amnigena_S31_bc31__testmultiplegenomes.RAST.CDS.1362 or Lelliottia_amnigena_S31_bc31__testmultiplegenomes.RAST.CDS.4344 or Lelliottia_amnigena_S31_bc31__testmultiplegenomes.RAST.CDS.1368 or Lelliottia_amnigena_S31_bc31__testmultiplegenomes.RAST.CDS.4341 or Lelliottia_amnigena_S31_bc31__testmultiplegenomes.RAST.CDS.1363 or Lelliottia_amnigena_S31_bc31__testmultiplegenomes.RAST.CDS.1366.
- ATP + N-Acetyl-D-glucosamine => ADP + H+ + N-Acetyl-D-glucosamine 6-phosphate in the cytosol_0. ATP:N-acetyl-D-glucosamine 6-phosphotransferase (EC 2.7.1.59), encoded by Lelliottia_amnigena_S31_bc31__testmultiplegenomes.RAST.CDS.4308 or Lelliottia_amnigena_S31_bc31__testmultiplegenomes.RAST.CDS.4309.
- NAD + UDPglucuronate => NADH + CO2 + UDP-L-Ara4O in the cytosol_0. rxn07473 (EC 1.1.1.305), encoded by Lelliottia_amnigena_S31_bc31__testmultiplegenomes.RAST.CDS.4769 or Lelliottia_amnigena_S31_bc31__testmultiplegenomes.RAST.CDS.4767 or Lelliottia_amnigena_S31_bc31__testmultiplegenomes.RAST.CDS.4768 or Lelliottia_amnigena_S31_bc31__testmultiplegenomes.RAST.CDS.4765 or Lelliottia_amnigena_S31_bc31__testmultiplegenomes.RAST.CDS.4766.
- L-Glutamate + UDP-L-Ara4O <=> 2-Oxoglutarate + UDP-L-Ara4N in the cytosol_0. rxn07474 (EC 2.6.1.87, 2.6.1.92), encoded by Lelliottia_amnigena_S31_bc31__testmultiplegenomes.RAST.CDS.4761 or Lelliottia_amnigena_S31_bc31__testmultiplegenomes.RAST.CDS.4760.
- 10-Formyltetrahydrofolate + UDP-L-Ara4N <=> H+ + Tetrahydrofolate + UDP-L-Ara4FN in the cytosol_0. rxn07475 (EC 2.1.2.13), encoded by Lelliottia_amnigena_S31_bc31__testmultiplegenomes.RAST.CDS.4768 or Lelliottia_amnigena_S31_bc31__testmultiplegenomes.RAST.CDS.4766 or Lelliottia_amnigena_S31_bc31__testmultiplegenomes.RAST.CDS.4765 or Lelliottia_amnigena_S31_bc31__testmultiplegenomes.RAST.CDS.4769 or Lelliottia_amnigena_S31_bc31__testmultiplegenomes.RAST.CDS.4767.
- Acetyl-CoA + D-Glucosamine1-phosphate => CoA + H+ + N-Acetyl-D-glucosamine1-phosphate in the cytosol_0. Acetyl-CoA:D-glucosamine-1-phosphate N-acetyltransferase (EC 2.3.1.157), encoded by (Lelliottia_amnigena_S31_bc31__testmultiplegenomes.RAST.CDS.2183 or Lelliottia_amnigena_S31_bc31__testmultiplegenomes.RAST.CDS.2184) and (Lelliottia_amnigena_S31_bc31__testmultiplegenomes.RAST.CDS.2184 or Lelliottia_amnigena_S31_bc31__testmultiplegenomes.RAST.CDS.2183).
- UTP + N-Acetyl-D-glucosamine1-phosphate => PPi + UDP-N-acetylglucosamine in the cytosol_0. UTP:N-acetyl-alpha-D-glucosamine-1-phosphate uridylyltransferase (EC 2.7.7.23), encoded by (Lelliottia_amnigena_S31_bc31__testmultiplegenomes.RAST.CDS.2183 or Lelliottia_amnigena_S31_bc31__testmultiplegenomes.RAST.CDS.2184) and (Lelliottia_amnigena_S31_bc31__testmultiplegenomes.RAST.CDS.2183 or Lelliottia_amnigena_S31_bc31__testmultiplegenomes.RAST.CDS.2184).
- H2O + UDP-N-acetylglucosamine => UDP + N-Acetyl-D-mannosamine in the cytosol_0. UDP-N-acetyl-D-glucosamine 2-epimerase (EC 3.2.1.183, 5.1.3.14), encoded by Lelliottia_amnigena_S31_bc31__testmultiplegenomes.RAST.CDS.2471 or Lelliottia_amnigena_S31_bc31__testmultiplegenomes.RAST.CDS.2472 or Lelliottia_amnigena_S31_bc31__testmultiplegenomes.RAST.CDS.2470.
- UDP-N-acetylglucosamine <=> UDP-N-acetyl-D-mannosamine in the cytosol_0. UDP-N-acetyl-D-glucosamine 2-epimerase (EC 5.1.3.14), encoded by Lelliottia_amnigena_S31_bc31__testmultiplegenomes.RAST.CDS.2472 or Lelliottia_amnigena_S31_bc31__testmultiplegenomes.RAST.CDS.2470 or Lelliottia_amnigena_S31_bc31__testmultiplegenomes.RAST.CDS.2471.
- H2O + 2 NAD + UDP-N-acetyl-D-mannosamine <=> 2 NADH + 3 H+ + UDP-N-acetyl-D-mannosaminouronate in the cytosol_0. UDP-N-acetyl-D-mannosamine:NAD+ 1-oxidoreductase (EC 1.1.1.-, 1.1.1.336), encoded by Lelliottia_amnigena_S31_bc31__testmultiplegenomes.RAST.CDS.2474 or Lelliottia_amnigena_S31_bc31__testmultiplegenomes.RAST.CDS.2473.
- UDP-N-acetylglucosamine + Phosphoenolpyruvate => Phosphate + UDP-N-acetylglucosamine enolpyruvate in the cytosol_0. Phosphoenolpyruvate UDP N acetyl D glucosamine 1 carboxyvinyl transferase (EC 2.5.1.7), encoded by Lelliottia_amnigena_S31_bc31__testmultiplegenomes.RAST.CDS.3074 or Lelliottia_amnigena_S31_bc31__testmultiplegenomes.RAST.CDS.3075.